Organism: Leeia aquatica. Proteins placed by automatic annotation (unreviewed entries).

Sub-pathway: dUMP from dCTP (dUTP route)
Step 1 of 2: dCTP deaminase (EC 3.5.4.13). Genes: dcd (HF682_11840, A0A847S7E3)
  dCTP + H2O + H(+) = dUTP + NH4(+) [RHEA:22680]
Step 2 of 2: dUTP diphosphatase (EC 3.6.1.23). Genes: dut (HF682_11525, A0A847S7P9)
  dUTP + H2O = dUMP + diphosphate + H(+) [RHEA:10248]

Pathway: dUMP biosynthesis (pyrimidine metabolism) in Leeia aquatica.
